ADP-L-glycero-beta-D-manno-heptose biosynthesis in Thiomicrospira aerophila AL3

Class: Nucleotide-sugar biosynthesis. Proteins placed by automatic annotation (unreviewed entries).

Sub-pathway: ADP-L-glycero-beta-D-manno-heptose from D-glycero-beta-D-manno-heptose 7-phosphate
Step 4 of 4: ADP-glyceromanno-heptose 6-epimerase (EC 5.1.3.20). Genes: rfaD (THIAE_04145, W0DR42)
  ADP-D-glycero-beta-D-manno-heptose = ADP-L-glycero-beta-D-manno-heptose [RHEA:17577]
